A KEGG organism pathway
Organism: Flavobacterium anhuiense (Prokaryotes > Bacteria > Bacteroidota > Flavobacterium)
Derived from the reference map by orthology, which does not show that the pathway is active here.

## Reactions
  (6Z,9Z,12Z,15Z,18Z,21Z)-Tetracosahexaenoyl-CoA => (2E,6Z,9Z,12Z,15Z,18Z,21Z)-Tetracosaheptaenoyl-CoA. (6Z,9Z,12Z,15Z,18Z,21Z)-Tetracosahexaenoyl-CoA + Oxygen <=> (2E,6Z,9Z,12Z,15Z,18Z,21Z)-Tetracosaheptaenoyl-CoA + Hydrogen peroxide (R07934, EC 1.3.3.6). Catalysed by acyl-CoA oxidase: mmgC_2 (BB050_04220).
  (6Z,9Z,12Z,15Z,18Z)-Tetracosapentaenoyl-CoA => (2E,6Z,9Z,12Z,15Z,18Z)-Tetracosahexaenoyl-CoA. (6Z,9Z,12Z,15Z,18Z)-Tetracosapentaenoyl-CoA + Oxygen <=> (2E,6Z,9Z,12Z,15Z,18Z)-Tetracosahexaenoyl-CoA + Hydrogen peroxide (R07950, EC 1.3.3.6). Catalysed by acyl-CoA oxidase: mmgC_2.
  Octadecanoyl-[acyl-carrier protein] => Oleoyl-[acyl-carrier protein]. Octadecanoyl-[acyl-carrier protein] + 2 Reduced ferredoxin + Oxygen + 2 H+ <=> Oleoyl-[acyl-carrier protein] + 2 Oxidized ferredoxin + 2 H2O (R03370, EC 1.14.19.2). Catalysed by acyl-[acyl-carrier protein] desaturase: desA1 (BB050_01640).

This pathway is Biosynthesis of unsaturated fatty acids - Flavobacterium anhuiense.
KEGG pathway fjg01040
Class: Metabolism > Lipid metabolism
